Lipoic acid metabolism - Burkholderia vietnamiensis G4
KEGG pathway bvi00785
Organism: Burkholderia vietnamiensis G4 (Prokaryotes > Bacteria > Betaproteobacteria > Burkholderia)
Genes are placed on KEGG's reference pathway by orthology. The organism may not use every step.
Class: Metabolism > Metabolism of cofactors and vitamins

Pyruvate oxidation, pyruvate => acetyl-CoA (module M00307, complete in this genome):
1. Pyruvate + Thiamin diphosphate => 2-(alpha-Hydroxyethyl)thiamine diphosphate. Pyruvate + Thiamin diphosphate <=> 2-(alpha-Hydroxyethyl)thiamine diphosphate + CO2 (R00014, EC 1.2.4.1). Catalysed by pyruvate dehydrogenase E1 component: Bcep1808_2217, Bcep1808_5425.
2. 2-(alpha-Hydroxyethyl)thiamine diphosphate + Enzyme N6-(lipoyl)lysine <=> [Dihydrolipoyllysine-residue acetyltransferase] S-acetyldihydrolipoyllysine + Thiamin diphosphate (R03270, EC 1.2.4.1). Catalysed by pyruvate dehydrogenase E1 component: Bcep1808_2217, Bcep1808_5425.
3. [Dihydrolipoyllysine-residue acetyltransferase] S-acetyldihydrolipoyllysine => Acetyl-CoA + Enzyme N6-(dihydrolipoyl)lysine. Acetyl-CoA + Enzyme N6-(dihydrolipoyl)lysine <=> CoA + [Dihydrolipoyllysine-residue acetyltransferase] S-acetyldihydrolipoyllysine (R02569, EC 2.3.1.12). Catalysed by pyruvate dehydrogenase E2 component (dihydrolipoyllysine-residue acetyltransferase): Bcep1808_5424, Bcep1808_2216, Bcep1808_1764.
Alternative to steps 1-3: Pyruvate => Acetyl-CoA. Pyruvate + CoA + NAD+ <=> Acetyl-CoA + CO2 + NADH + H+ (R00209, EC 1.2.1.104). Catalysed by pyruvate dehydrogenase E1 component: Bcep1808_2217, Bcep1808_5425; dihydrolipoyl dehydrogenase: Bcep1808_1476, Bcep1808_2215, Bcep1808_5423; pyruvate dehydrogenase E2 component (dihydrolipoyllysine-residue acetyltransferase): Bcep1808_5424, Bcep1808_2216, Bcep1808_1764.
4. Enzyme N6-(dihydrolipoyl)lysine <=> Enzyme N6-(lipoyl)lysine. Enzyme N6-(dihydrolipoyl)lysine + NAD+ <=> Enzyme N6-(lipoyl)lysine + NADH + H+ (R07618, EC 1.8.1.4). Catalysed by dihydrolipoyl dehydrogenase: Bcep1808_1476, Bcep1808_2215, Bcep1808_5423.

Lipoic acid biosynthesis, plants and bacteria, octanoyl-ACP => dihydrolipoyl-E2/H (module M00881, complete in this genome):
1. Octanoyl-[acp] => [Lipoyl-carrier protein E2]-N6-octanoyl-L-lysine. Octanoyl-[acp] + Lipoyl-carrier protein E2 <=> [Lipoyl-carrier protein E2]-N6-octanoyl-L-lysine + Acyl-carrier protein (R12427, EC 2.3.1.181). Catalysed by lipoyl(octanoyl) transferase: Bcep1808_2984.
2. [Lipoyl-carrier protein E2]-N6-octanoyl-L-lysine => Enzyme N6-(dihydrolipoyl)lysine. [Lipoyl-carrier protein E2]-N6-octanoyl-L-lysine + [Fe-S] cluster scaffold protein carrying a [4Fe-4S]2+ cluster + 2 S-Adenosyl-L-methionine + 2 Reduced [2Fe-2S] ferredoxin + 8 H+ <=> Enzyme N6-(dihydrolipoyl)lysine + [Fe-S] cluster scaffold protein + 2 Hydrogen sulfide + 4 Fe2+ + 2 L-Methionine + 2 5'-Deoxyadenosine + 2 Oxidized [2Fe-2S] ferredoxin (R12423, EC 2.8.1.8). Catalysed by lipoyl synthase: Bcep1808_2983, Bcep1808_1763.
3. From the substrate of step 1: Octanoyl-[acp] => [Glycine cleavage system H]-N6-octanoyl-L-lysine. Octanoyl-[acp] + Glycine cleavage system H <=> [Glycine cleavage system H]-N6-octanoyl-L-lysine + Acyl-carrier protein (R12428, EC 2.3.1.181). Catalysed by lipoyl(octanoyl) transferase: Bcep1808_2984.
4. [Glycine cleavage system H]-N6-octanoyl-L-lysine => Dihydrolipoylprotein. [Glycine cleavage system H]-N6-octanoyl-L-lysine + [Fe-S] cluster scaffold protein carrying a [4Fe-4S]2+ cluster + 2 S-Adenosyl-L-methionine + 2 Reduced [2Fe-2S] ferredoxin + 8 H+ <=> Dihydrolipoylprotein + [Fe-S] cluster scaffold protein + 2 Hydrogen sulfide + 4 Fe2+ + 2 L-Methionine + 2 5'-Deoxyadenosine + 2 Oxidized [2Fe-2S] ferredoxin (R12424, EC 2.8.1.8). Catalysed by lipoyl synthase: Bcep1808_2983, Bcep1808_1763.

Glycine cleavage system (module M00621, complete in this genome):
1. Glycine + Lipoylprotein <=> [Protein]-S8-aminomethyldihydrolipoyllysine + CO2 (R03425, EC 1.4.4.2). Catalysed by glycine cleavage system P protein (glycine dehydrogenase): Bcep1808_0149.
2. [Protein]-S8-aminomethyldihydrolipoyllysine + Tetrahydrofolate <=> Dihydrolipoylprotein + 5,10-Methylenetetrahydrofolate + Ammonia (R04125, EC 2.1.2.10). Catalysed by glycine cleavage system T protein (aminomethyltransferase): Bcep1808_0151.
3. Dihydrolipoylprotein <=> Lipoylprotein. Dihydrolipoylprotein + NAD+ <=> Lipoylprotein + NADH + H+ (R03815, EC 1.8.1.4). Catalysed by dihydrolipoyl dehydrogenase: Bcep1808_1476, Bcep1808_2215, Bcep1808_5423.
4. From the substrate of step 2: Glycine + Tetrahydrofolate => Ammonia + 5,10-Methylenetetrahydrofolate. Glycine + Tetrahydrofolate + NAD+ <=> 5,10-Methylenetetrahydrofolate + Ammonia + CO2 + NADH + H+ (R01221, EC 1.4.1.27). Catalysed by glycine cleavage system P protein (glycine dehydrogenase): Bcep1808_0149; dihydrolipoyl dehydrogenase: Bcep1808_1476, Bcep1808_2215, Bcep1808_5423; glycine cleavage system T protein (aminomethyltransferase): Bcep1808_0151; glycine cleavage system H protein: Bcep1808_0150.

Further reactions:
2-Oxoglutarate + Thiamin diphosphate => 3-Carboxy-1-hydroxypropyl-ThPP. 2-Oxoglutarate + Thiamin diphosphate <=> 3-Carboxy-1-hydroxypropyl-ThPP + CO2 (R00621, EC 1.2.4.2). Catalysed by 2-oxoglutarate dehydrogenase E1 component: Bcep1808_1474.
3-Carboxy-1-hydroxypropyl-ThPP + Enzyme N6-(lipoyl)lysine <=> [Dihydrolipoyllysine-residue succinyltransferase] S-succinyldihydrolipoyllysine + Thiamin diphosphate (R03316, EC 1.2.4.2). Catalysed by 2-oxoglutarate dehydrogenase E1 component: Bcep1808_1474.
[Dihydrolipoyllysine-residue succinyltransferase] S-glutaryldihydrolipoyllysine => Enzyme N6-(dihydrolipoyl)lysine + Glutaryl-CoA. Glutaryl-CoA + Enzyme N6-(dihydrolipoyl)lysine <=> CoA + [Dihydrolipoyllysine-residue succinyltransferase] S-glutaryldihydrolipoyllysine (R02571, EC 2.3.1.61). Catalysed by 2-oxoglutarate dehydrogenase E2 component (dihydrolipoamide succinyltransferase): Bcep1808_1475.
[Dihydrolipoyllysine-residue succinyltransferase] S-succinyldihydrolipoyllysine => Succinyl-CoA + Enzyme N6-(dihydrolipoyl)lysine. Succinyl-CoA + Enzyme N6-(dihydrolipoyl)lysine <=> CoA + [Dihydrolipoyllysine-residue succinyltransferase] S-succinyldihydrolipoyllysine (R02570, EC 2.3.1.61). Catalysed by 2-oxoglutarate dehydrogenase E2 component (dihydrolipoamide succinyltransferase): Bcep1808_1475.

Modules complete in this genome:
Glycine cleavage system (M00621)
Pyruvate oxidation, pyruvate => acetyl-CoA (M00307)
Lipoic acid biosynthesis, plants and bacteria, octanoyl-ACP => dihydrolipoyl-E2/H (M00881)
